One subsystem of EMBL GEMs Croceicoccus marinus E4A9, a genome-scale metabolic model of Croceicoccus marinus E4A9: 134 reactions and 103 genes.
The model file names no subsystems; reactions are grouped by the subsystem or pathway that their identifiers have in BiGG, VMH, KEGG or MetaCyc, so a group may be only a fragment of its pathway.

- Chorismate + L-Glutamine → 4-amino-4-deoxychorismate + L-Glutamate in the cytosol. 4-amino-4-deoxychorismate synthase (EC 2.6.1.85), encoded by WP_066842820.1.
- 4-amino-4-deoxychorismate → 4-Aminobenzoate + H+ + Pyruvate in the cytosol. 4-aminobenzoate synthase (EC 4.1.3.38), encoded by WP_066842820.1 or WP_066844994.1.
- 4-Aminobenzoate + 6-hydroxymethyl-dihydropterin pyrophosphate → Dihydropteroate + Diphosphate in the cytosol. Dihydropteroate synthase (EC 2.5.1.15), encoded by WP_066845729.1.
- ATP + Dihydropteroate + L-Glutamate → ADP + 7,8-Dihydrofolate + H+ + Phosphate in the cytosol. Dihydrofolate synthase (EC 6.3.2.17), encoded by WP_066843280.1.
- 7,8-Dihydrofolate + H+ + NADPH ⇌ NADP+ + 5,6,7,8-Tetrahydrofolate in the cytosol. Dihydrofolate reductase (EC 1.5.1.3), encoded by WP_066847607.1.
- Glyceraldehyde 3-phosphate + H+ + Pyruvate → CO2 + 1-deoxy-D-xylulose 5-phosphate in the cytosol. 1-deoxy-D-xylulose 5-phosphate synthase (EC 2.2.1.7), encoded by WP_066847086.1.
- 1-deoxy-D-xylulose 5-phosphate + H+ + NADPH → 2-C-methyl-D-erythritol 4-phosphate + NADP+ in the cytosol. 1-deoxy-D-xylulose reductoisomerase (EC 1.1.1.267), encoded by WP_066845083.1.
- 2-C-methyl-D-erythritol 4-phosphate + CTP + H+ → 4-(cytidine 5'-diphospho)-2-C-methyl-D-erythritol + Diphosphate in the cytosol. 2-C-methyl-D-erythritol 4-phosphate cytidylyltransferase (EC 2.7.7.60), no gene assigned.
- 4-(cytidine 5'-diphospho)-2-C-methyl-D-erythritol + ATP → 2-phospho-4-(cytidine 5'-diphospho)-2-C-methyl-D-erythritol + ADP + H+ in the cytosol. 4-(cytidine 5'-diphospho)-2-C-methyl-D-erythritol kinase (EC 2.7.1.148), encoded by WP_066842577.1.
- 2-phospho-4-(cytidine 5'-diphospho)-2-C-methyl-D-erythritol → 2-C-methyl-D-erythritol 2,4-cyclodiphosphate + CMP in the cytosol. 2-C-methyl-D-erythritol 2,4-cyclodiphosphate synthase (EC 4.6.1.12), encoded by WP_083987716.1.
- 2-C-methyl-D-erythritol 2,4-cyclodiphosphate + NADH → 1-hydroxy-2-methyl-2-(E)-butenyl 4-diphosphate + H2O + NAD+ in the cytosol. 2C-methyl-D-erythritol 2,4 cyclodiphosphate dehydratase, encoded by WP_066841898.1 or WP_066844683.1.
- H+ + 1-hydroxy-2-methyl-2-(E)-butenyl 4-diphosphate + NADH → Dimethylallyl diphosphate + H2O + NAD+ in the cytosol. 1-hydroxy-2-methyl-2-(E)-butenyl 4-diphosphate reductase (dmpp) (EC 1.17.1.2), encoded by WP_066846154.1 or WP_066848388.1.
- Dimethylallyl diphosphate + Isopentenyl diphosphate → Geranyl diphosphate + Diphosphate in the cytosol. Dimethylallyltranstransferase (EC 2.5.1.1), encoded by WP_066843077.1 or WP_083987998.1.
- Geranyl diphosphate + Isopentenyl diphosphate → Farnesyl diphosphate + Diphosphate in the cytosol. Geranyltranstransferase (EC 2.5.1.10), encoded by WP_066843077.1 or WP_066845618.1 or WP_083987998.1.
- Farnesyl diphosphate + H2O + Protoheme → Heme O + Diphosphate in the cytosol. Heme O synthase (EC 2.5.1.-), encoded by WP_087910485.1.
- Farnesyl diphosphate + 5 Isopentenyl diphosphate → All-trans-Octaprenyl diphosphate + 5 Diphosphate in the cytosol. Octaprenyl pyrophosphate synthase (EC 2.5.1.90), encoded by WP_066843077.1.
- 1,4-Dihydroxy-2-naphthoate + H+ + All-trans-Octaprenyl diphosphate → 2-Demethylmenaquinol 8 + CO2 + Diphosphate in the cytosol. 1,4-dihydroxy-2-naphthoate octaprenyltransferase (EC 2.5.1.74), no gene assigned.
- 2-Demethylmenaquinol 8 + S-Adenosyl-L-methionine → S-Adenosyl-L-homocysteine + H+ + Menaquinol 8 in the cytosol. S-adenosylmethione:2-demthylmenaquinole methyltransferase (menaquinone 8) (EC 2.1.1.163), encoded by WP_066846873.1 or WP_066847719.1.
- 4-Hydroxybenzoate + All-trans-Octaprenyl diphosphate → 3-Octaprenyl-4-hydroxybenzoate + Diphosphate in the cytosol. Hydroxybenzoate octaprenyltransferase (EC 2.5.1.39), encoded by WP_066845421.1.
- 3-Octaprenyl-4-hydroxybenzoate + H+ → 2-Octaprenylphenol + CO2 in the cytosol. Octaprenyl-hydroxybenzoate decarboxylase (EC 4.1.1.98), no gene assigned.
- 2-Octaprenylphenol + 0.5 O2 → 2-Octaprenyl-6-hydroxyphenol in the cytosol. 2-Octaprenylphenol hydroxylase, encoded by WP_066847723.1.
- Farnesyl diphosphate + 8 Isopentenyl diphosphate → 8 Diphosphate + Undecaprenyl diphosphate in the cytosol. Undecaprenyl diphosphate synthase (EC 2.5.1, 2.5.1.31, 2.5.1.), encoded by WP_066848623.1.
- H+ + 1-hydroxy-2-methyl-2-(E)-butenyl 4-diphosphate + NADH → H2O + Isopentenyl diphosphate + NAD+ in the cytosol. 1-hydroxy-2-methyl-2-(E)-butenyl 4-diphosphate reductase (ipdp) (EC 1.17.1.2), encoded by WP_066846154.1 or WP_066848388.1.
- 1-deoxy-D-xylulose 5-phosphate + NAD+ + O-Phospho-4-hydroxy-L-threonine → CO2 + H+ + 2 H2O + NADH + Pyridoxine 5'-phosphate + Phosphate in the cytosol. Pyridoxine 5'-phosphate synthase, no gene assigned.
- O2 + Pyridoxine 5'-phosphate → Hydrogen peroxide + Pyridoxal 5'-phosphate in the cytosol. Pyridoxine 5'-phosphate oxidase (EC 1.4.3.5), encoded by WP_066842581.1 or WP_083987946.1.
- D-Alanine + Pyridoxal 5'-phosphate → Pyridoxamine 5'-phosphate + Pyruvate in the cytosol. D-alanine transaminase, encoded by WP_066844055.1.
- H2O + O2 + Pyridoxamine 5'-phosphate → Hydrogen peroxide + Ammonium + Pyridoxal 5'-phosphate in the cytosol. Pyridoxamine 5'-phosphate oxidase (EC 1.4.3.5), encoded by WP_066842581.1 or WP_083987946.1.
- L-Alanine + Pyridoxal 5'-phosphate → Pyridoxamine 5'-phosphate + Pyruvate in the cytosol. Alanine transaminase, encoded by WP_066844055.1.
- ATP + L-Cysteine + 1-deoxy-D-xylulose 5-phosphate + L-Tyrosine → 4-Methyl-5-(2-phosphoethyl)-thiazole + L-Alanine + AMP + CO2 + H+ + H2O + Diphosphate + 4-Hydroxy-benzyl alcohol in the cytosol. Thiazole phosphate synthesis, encoded by WP_066842401.1.
- 2-Methyl-4-amino-5-hydroxymethylpyrimidine diphosphate + 4-Methyl-5-(2-phosphoethyl)-thiazole + H+ → Diphosphate + Thiamin monophosphate in the cytosol. Thiamine-phosphate diphosphorylase (EC 2.5.1.3), encoded by WP_066846283.1.
- ATP + Thiamin monophosphate → ADP + Thiamine diphosphate in the cytosol. Thiamine-phosphate kinase (EC 2.7.4.16), encoded by WP_066842401.1.
- 2 H2O + Thiamine diphosphate → H+ + 2 Phosphate + Thiamin in the cytosol. Acidphosphatase (EC 3.1.3.2), no gene assigned.
- ATP + Dehydroglycine + 1-deoxy-D-xylulose 5-phosphate + H+ + IscS with bound sulfur + NADPH → 4-Methyl-5-(2-phosphoethyl)-thiazole + AMP + CO2 + 2 H2O + IscS sulfur acceptor protein + NADP+ + Diphosphate in the cytosol. Thiazole phosphate synthesis, no gene assigned.
- L-Cysteine + IscS sulfur acceptor protein → L-Alanine + IscS with bound sulfur in the cytosol. ISC Cysteine desulfuration, encoded by WP_066842824.1.
- IscS with bound sulfur + MoaD Protein with bound AMP + NADH → AMP + IscS sulfur acceptor protein + MoaD Protein with thiocarboxylate + NAD+ in the cytosol. MoaD sulfuration (nadh, assumed), no gene assigned.
- Cyclic pyranopterin monophosphate + Cu2+ + 2 MoaD Protein with thiocarboxylate → 5 H+ + 2 MoaD Protein with carboxylate + Molybdopterin in the cytosol. Molybdopterin synthase, no gene assigned.
- ATP + H+ + MoaD Protein with carboxylate → MoaD Protein with bound AMP + Diphosphate in the cytosol. Molybdopterin synthase sulfurylase, encoded by WP_066842118.1 or WP_066847711.1.
- ATP + H+ + Molybdopterin → Adenylated molybdopterin + Diphosphate in the cytosol. Molybdopterin adenylyltransferase (EC 2.7.7.75), encoded by WP_066842571.1.
- Molybdenum cofactor + Adenylated molybdopterin → AMP + Bis-molybdenum cofactor + Cu2+ in the cytosol. Bis-molybdenum cofactor synthase, encoded by WP_087910469.1.
- Bis-molybdenum cofactor + GTP + H+ → Bis-molybdopterin mono-guanine dinucleotide + Diphosphate in the cytosol. Bis-molybdopterin guanine dinucleotide synthase (single GDP), encoded by WP_083988072.1.
- Bis-molybdopterin mono-guanine dinucleotide + GTP + H+ → Bis-molybdopterin guanine dinucleotide + Diphosphate in the cytosol. Bis-molybdopterin guanine dinucleotide synthase, encoded by WP_083988072.1.
- 2 H+ + Molybdate + Adenylated molybdopterin → AMP + Cu2+ + H2O + Molybdenum cofactor in the cytosol. Molybdenum cofactor synthase, encoded by WP_087910469.1.
- ATP + L-Cysteine + L-Glutamate → ADP + Gamma-L-Glutamyl-L-cysteine + H+ + Phosphate in the cytosol. Gamma-glutamylcysteine synthetase (EC 6.3.2.2), no gene assigned.
- ATP + Gamma-L-Glutamyl-L-cysteine + Glycine → ADP + Reduced glutathione + H+ + Phosphate in the cytosol. Glutathione synthetase (EC 6.3.2.3), encoded by WP_066844927.1.
- Formaldehyde + Reduced glutathione ⇌ Hydroxymethylglutathione in the cytosol. Formaldehyde glutathione ligase (spontaneous) (EC 4.4.1.22), spontaneous (no gene).
- Hydroxymethylglutathione + NAD+ ⇌ S-Formylglutathione + H+ + NADH in the cytosol. Formaldehyde dehydrogenase (EC 1.1.1, 1.1.1.284), encoded by WP_066843343.1.
- S-Formylglutathione + H2O → Formate + Reduced glutathione + H+ in the cytosol. S-Formylglutathione hydralase (EC 3.1.2.12), encoded by WP_066843352.1.
- Oxidized glutathione + H+ + NADPH ⇌ 2 Reduced glutathione + NADP+ in the cytosol. Glutathione oxidoreductase (EC 1.8.1.7), encoded by WP_066842629.1 or WP_087910615.1.
- ATP + L-Glutamate + TRNA (Glu) → AMP + L-Glutamyl-tRNA(Glu) + Diphosphate in the cytosol. Glutamyl-tRNA synthetase (EC 6.1.1.24), encoded by WP_066843697.1 or WP_066846667.1.
- L-Glutamyl-tRNA(Glu) + H+ + NADPH → L-Glutamate 1-semialdehyde + NADP+ + TRNA (Glu) in the cytosol. Glutamyl-tRNA reductase (EC 1.2.1.70), no gene assigned.
- L-Glutamate 1-semialdehyde ⇌ 5-Amino-4-oxopentanoate in the cytosol. Glutamate-1-semialdehyde aminotransferase (EC 5.4.3.8), no gene assigned.
- 2 5-Amino-4-oxopentanoate → H+ + 2 H2O + Porphobilinogen in the cytosol. Porphobilinogen synthase (EC 4.2.1.24), encoded by WP_066847401.1.
- H2O + 4 Porphobilinogen → Hydroxymethylbilane + 4 Ammonium in the cytosol. Hydroxymethylbilane synthase (EC 4.3.1.8), encoded by WP_083987760.1.
- Hydroxymethylbilane → H2O + Uroporphyrinogen III in the cytosol. Uroporphyrinogen-III synthase (EC 4.2.1.75), no gene assigned.
- 2 S-Adenosyl-L-methionine + Uroporphyrinogen III → 2 S-Adenosyl-L-homocysteine + Dihydrosirohydrochlorin + H+ in the cytosol. Uroporphyrinogen methyltransferase (EC 2.1.1.107), encoded by WP_066844639.1 or WP_066845391.1.
- Dihydrosirohydrochlorin + NAD+ → H+ + NADH + Sirohydrochlorin in the cytosol. Sirohydrochlorin dehydrogenase (NAD) (EC 1.3.1.76), encoded by WP_066844639.1 or WP_066845391.1.
- Fe2+ + Sirohydrochlorin → 3 H+ + Siroheme in the cytosol. Sirohydrochlorin ferrochelatase (EC 4.99.1.4), encoded by WP_066844639.1 or WP_066845391.1.
- 4 H+ + Uroporphyrinogen III → 4 CO2 + Coproporphyrinogen III in the cytosol. Uroporphyrinogen decarboxylase (uroporphyrinogen III) (EC 4.1.1.37), encoded by WP_066847445.1.
- Coproporphyrinogen III + 2 H+ + O2 → 2 CO2 + 2 H2O + Protoporphyrinogen IX in the cytosol. Coproporphyrinogen oxidase (O2 required) (EC 1.3.3.3), encoded by WP_066845521.1.
- 1.5 O2 + Protoporphyrinogen IX → 3 H2O + Protoporphyrin in the cytosol. Protoporphyrinogen oxidase (aerobic) (EC 1.3.3.4), encoded by WP_066846782.1 or WP_066847443.1.
- Fe2+ + Protoporphyrin → 2 H+ + Protoheme in the cytosol. Ferrochelatase (EC 4.99.1.1), encoded by WP_083988064.1.
- 2 S-Adenosyl-L-methionine + Coproporphyrinogen III → 2 CO2 + 2 5'-Deoxyadenosine + 2 L-Methionine + Protoporphyrinogen IX in the cytosol. Oxygen Independent coproporphyrinogen-III oxidase (EC 1.3.99.22), encoded by WP_066844913.1 or WP_066848201.1.
- 5'-Deoxyadenosine + H2O → 5'-deoxyribose + Adenine in the cytosol. 5'-deoxyadenosine nuclosidase, no gene assigned.
- L-Glutamate + 2-Oxo-3-hydroxy-4-phosphobutanoate ⇌ 2-Oxoglutarate + O-Phospho-4-hydroxy-L-threonine in the cytosol. O-Phospho-4-hydroxy-L-threonine:2-oxoglutarate aminotransferase (EC 2.6.1.52), no gene assigned.
- H2O + O-Phospho-4-hydroxy-L-threonine → 4-Hydroxy-L-threonine + Phosphate in the cytosol. 4-Hydroxy-L-threonine synthase (EC 4.2.3.1), encoded by WP_066845470.1.
- 4-Hydroxy-L-threonine + ATP → ADP + H+ + O-Phospho-4-hydroxy-L-threonine in the cytosol. 4-Hydroxy-L-threonine kinase (EC 2.7.1), no gene assigned.
- 2-Demethylmenaquinone 8 + S-Adenosyl-L-methionine → S-Adenosyl-L-homocysteine + H+ + Menaquinone 8 in the cytosol. S-adenosylmethione:2-demethylmenaquinone methyltransferase, encoded by WP_066847719.1.
- L-Aspartate + Menaquinone 8 → H+ + Iminoaspartate + Menaquinol 8 in the cytosol. L-aspartate oxidase, encoded by WP_066845887.1.
- Dihydroxyacetone phosphate + Iminoaspartate → 2 H2O + Phosphate + Quinolinate in the cytosol. Quinolinate synthase (EC 2.5.1.72), encoded by WP_087910574.1.
- 2 H+ + 5-Phospho-alpha-D-ribose 1-diphosphate + Quinolinate → CO2 + Nicotinate D-ribonucleotide + Diphosphate in the cytosol. Nicotinate-nucleotide diphosphorylase (carboxylating) (EC 2.4.2.19), encoded by WP_066847270.1.
- 5-amino-1-(5-phospho-D-ribosyl)imidazole + H2O → 4-Amino-2-methyl-5-phosphomethylpyrimidine + 2 Formate + 4 H+ in the cytosol. 4-amino-2-methyl-5-phosphomethylpyrimidine synthetase, encoded by WP_066845606.1.
- 4-Amino-2-methyl-5-phosphomethylpyrimidine + ATP → 2-Methyl-4-amino-5-hydroxymethylpyrimidine diphosphate + ADP in the cytosol. Phosphomethylpyrimidine kinase (EC 2.7.4.7), encoded by WP_066846283.1.
- 5-amino-1-(5-phospho-D-ribosyl)imidazole + H2O + NAD+ → 4-Amino-2-methyl-5-phosphomethylpyrimidine + 2 Formate + 3 H+ + NADH in the cytosol. 4-amino-2-methyl-5-phosphomethylpyrimidine synthetase, encoded by WP_066845606.1.
- L-Aspartate + Ubiquinone-8 → H+ + Iminoaspartate + Ubiquinol-8 in the cytosol. L-aspartate oxidase, encoded by WP_066845887.1.
- L-Aspartate + Fumarate → H+ + Iminoaspartate + Succinate in the cytosol. L-aspartate oxidase (EC 1.5.99), encoded by WP_066845887.1 or WP_066850656.1.
- L-Aspartate + O2 → H+ + Hydrogen peroxide + Iminoaspartate in the cytosol. L-aspartate oxidase (EC 1.4.3.16), encoded by WP_066845887.1.
- L-Cysteine + Dethiobiotin → L-Alanine + Biotin + 2 H+ in the cytosol. Biotin synthase (ala-L producing), encoded by WP_066842646.1.
- Dethiobiotin + 2 Sulfur ⇌ Biotin + Hydrogen sulfide in the cytosol. Biotin synthase (EC 2.8.1.6), no gene assigned.
- S-Adenosyl-L-methionine + Dethiobiotin + Sulfur → Biotin + 5'-Deoxyadenosine + H+ + L-Methionine in the cytosol. Biotin synthase (EC 2.8.1.6), encoded by WP_066842646.1.
- GTP + H2O → Cyclic pyranopterin monophosphate + Diphosphate in the cytosol. Cyclic pyranopterin monophosphate synthase (EC 4.1.99.18), encoded by WP_066848698.1 and WP_083987664.1.
- D-Ribulose 5-phosphate → 3,4-dihydroxy-2-butanone 4-phosphate + Formate + H+ in the cytosol. 3,4-Dihydroxy-2-butanone-4-phosphate synthase (EC 4.1.99.12), encoded by WP_066844095.1 or WP_066846855.1.
- 4-(1-D-Ribitylamino)-5-aminouracil + 3,4-dihydroxy-2-butanone 4-phosphate → 6,7-Dimethyl-8-(1-D-ribityl)lumazine + 2 H2O + Phosphate in the cytosol. Riboflavin synthase (EC 2.5.1.78), encoded by WP_066844092.1.
- 2 6,7-Dimethyl-8-(1-D-ribityl)lumazine → 4-(1-D-Ribitylamino)-5-aminouracil + Riboflavin in the cytosol. Riboflavin synthase (EC 2.5.1.9), encoded by WP_066842915.1 or WP_066844092.1.
- ATP + Riboflavin → ADP + FMN + H+ in the cytosol. Riboflavin kinase (EC 2.7.1.26), encoded by WP_066847686.1 or WP_087910524.1.
- ATP + FMN + H+ → FAD + Diphosphate in the cytosol. FMN adenylyltransferase (EC 2.7.7.2), encoded by WP_087910524.1.
- FMN + H+ + NADH → Reduced FMN + NAD+ in the cytosol. FMN reductase (EC 1.5.1.42), encoded by WP_066849475.1.
- 2,3-dihydroxybenzoylserine + H2O → 2,3-Dihydroxybenzoate + L-Serine in the cytosol. 2,3-dihydroxybenzoylserine hydrolase, no gene assigned.
- 2,3-Dihydro-2,3-dihydroxybenzoate + NAD+ ⇌ 2,3-Dihydroxybenzoate + H+ + NADH in the cytosol. 2,3-dihydro-2,3-dihydroxybenzoate dehydrogenase (EC 1.3.1.28), encoded by WP_066850346.1 or WP_066850419.1.
- 2,3-Dihydroxybenzoate + ATP → (2,3-Dihydroxybenzoyl)adenylate + Diphosphate in the cytosol. 2,3-dihydroxybenzoate adenylate synthase (EC 2.7.7.58), no gene assigned.
- 3 (2,3-Dihydroxybenzoyl)adenylate + 3 L-seryl-AMP → 6 AMP + Enterochelin + 6 H+ in the cytosol. Enterochelin synthase, no gene assigned.
- ATP + H+ + L-Serine ⇌ Diphosphate + L-seryl-AMP in the cytosol. (L-seryl)adenylate synthase, encoded by WP_083987652.1.
- ATP + 1-deoxy-D-xylulose → ADP + 1-deoxy-D-xylulose 5-phosphate + H+ in the cytosol. 1-Deoxy-D-xylulose kinase (EC 2.7.1), encoded by WP_066842377.1.
- D-Erythrose 4-phosphate + H2O + NAD+ ⇌ 4-Phospho-D-erythronate + 2 H+ + NADH in the cytosol. Erythrose 4-phosphate dehydrogenase (EC 1.2.1.72), encoded by WP_066843546.1.
- 4-Phospho-D-erythronate + NAD+ ⇌ H+ + NADH + 2-Oxo-3-hydroxy-4-phosphobutanoate in the cytosol. Erythronate 4-phosphate (4per) dehydrogenase (EC 1.1.1.290), no gene assigned.
- FAD + H+ + NADH → FADH2 + NAD+ in the cytosol. FAD reductase (EC 1.5.1.45), encoded by WP_066846188.1 or WP_083988093.1.
- ATP + GDP → AMP + H+ + Guanosine 3',5'-bis(diphosphate) in the cytosol. GDP diphosphokinase (EC 2.7.6.5), encoded by WP_066845517.1.
- H2O + Guanosine 3',5'-bis(diphosphate) → GDP + Diphosphate in the cytosol. Guanosine-3',5'-bis(diphosphate) 3'-diphosphatase (EC 3.1.7.2), encoded by WP_066845517.1.
- GTP + H2O → 2-Amino-4-hydroxy-6-(erythro-1,2,3-trihydroxypropyl)dihydropteridine triphosphate + Formate + H+ in the cytosol. GTP cyclohydrolase I (EC 3.5.4.16), encoded by WP_066845304.1 or WP_066845381.1.
- 2-Amino-4-hydroxy-6-(erythro-1,2,3-trihydroxypropyl)dihydropteridine triphosphate + H2O → Dihydroneopterin monophosphate + H+ + Diphosphate in the cytosol. Dihydroneopterin triphosphate pyrophosphatase (EC 3.6.1.67), encoded by WP_066842503.1 or WP_066842534.1 or WP_066843036.1 or WP_066846864.1 or WP_087910489.1.
- Dihydroneopterin monophosphate + H2O → Dihydroneopterin + Phosphate in the cytosol. Dihydroneopterin monophosphate dephosphorylase (EC 3.6.1.-), encoded by WP_066842534.1 or WP_066843036.1 or WP_066846864.1.
- Dihydroneopterin ⇌ 6-hydroxymethyl dihydropterin + Glycolaldehyde in the cytosol. Dihydroneopterin aldolase reversible (EC 4.1.2.25), encoded by WP_066845666.1.
- 6-hydroxymethyl dihydropterin + ATP → 6-hydroxymethyl-dihydropterin pyrophosphate + AMP + H+ in the cytosol. 6-hydroxymethyl-dihydropterin pyrophosphokinase (EC 2.7.6.3), encoded by WP_066842072.1.
- GTP + 3 H2O → 2,5-Diamino-6-(ribosylamino)-4-(3H)-pyrimidinone 5'-phosphate + Formate + 2 H+ + Diphosphate in the cytosol. GTP cyclohydrolase II (25drapp) (EC 3.5.4.25), encoded by WP_066844095.1 or WP_066846855.1.
- 2,5-Diamino-6-(ribosylamino)-4-(3H)-pyrimidinone 5'-phosphate + H+ + H2O → 5-Amino-6-(5'-phosphoribosylamino)uracil + Ammonium in the cytosol. Diaminohydroxyphosphoribosylaminopryrimidine deaminase (25drapp) (EC 3.5.4.26), encoded by WP_083987581.1.
- 5-Amino-6-(5'-phosphoribosylamino)uracil + H+ + NADPH → 5-Amino-6-(5'-phosphoribitylamino)uracil + NADP+ in the cytosol. 5-amino-6-(5-phosphoribosylamino)uracil reductase (EC 1.1.1.193), encoded by WP_083987581.1.
- 5-Amino-6-(5'-phosphoribitylamino)uracil + H2O → 4-(1-D-Ribitylamino)-5-aminouracil + Phosphate in the cytosol. Pyrimidine phosphatase (EC 3.1.3.-), no gene assigned.
- ATP + GTP → AMP + Guanosine 3'-diphosphate 5'-triphosphate + H+ in the cytosol. GTP diphosphokinase (EC 2.7.6.5), encoded by WP_066845517.1.
- Guanosine 3'-diphosphate 5'-triphosphate + H2O → GTP + Diphosphate in the cytosol. Guanosine 3'-diphosphate 5'-triphosphate 3'-diphosphatase (EC 3.1.7.2), encoded by WP_066845517.1.
- 4-Methyl-5-(2-hydroxyethyl)-thiazole + ATP → 4-Methyl-5-(2-phosphoethyl)-thiazole + ADP + H+ in the cytosol. Hydroxyethylthiazole kinase (EC 2.7.1.50), no gene assigned.
- 4-Amino-5-hydroxymethyl-2-methylpyrimidine + ATP → 4-Amino-2-methyl-5-phosphomethylpyrimidine + ADP + H+ in the cytosol. Hydroxymethylpyrimidine kinase (ATP) (EC 2.7.1.49), encoded by WP_066846283.1.
- Chorismate ⇌ Isochorismate in the cytosol. Isochorismate synthase (EC 5.4.4.2), no gene assigned.
- H2O + Isochorismate → 2,3-Dihydro-2,3-dihydroxybenzoate + Pyruvate in the cytosol. Isochorismatase (EC 3.3.2.1), no gene assigned.
- H+ + Octanoyl-ACP (n-C8:0ACP) → Acyl carrier protein + Octanoate (protein bound) in the cytosol. Lipoyl(octanoyl) transferase, encoded by WP_066847696.1.
- [4Fe-4S] iron-sulfur cluster + 2 S-Adenosyl-L-methionine + H+ + NAD+ + Octanoate (protein bound) → [2Fe-2S] iron-sulfur cluster + 2 5'-Deoxyadenosine + 2 Fe2+ + Lipoate (protein bound) + 2 L-Methionine + NADH in the cytosol. Lipoate synthase, encoded by WP_083987714.1.
- [2Fe-2S] iron-sulfur cluster + S-Adenosyl-L-methionine + Dethiobiotin → [2Fe-1S] desulfurated iron-sulfur cluster + Biotin + 5'-Deoxyadenosine + H+ + L-Methionine in the cytosol. Biotin synthase, encoded by WP_066842646.1.
- [2Fe-1S] desulfurated iron-sulfur cluster + ATP + H2O + SufBCD scaffold complex + SufSE with bound sulfur → ADP + 5 H+ + Phosphate + SufBCD with bound [2Fe-2S] cluster + SufSE sulfur acceptor complex in the cytosol. SUF [2Fe-2S] regeneration, encoded by WP_066845251.1 and WP_066847299.1 and WP_066847302.1 and WP_066847305.1 and WP_083987927.1.
- ATP + FADH2 + 2 Fe2+ + H2O + SufBCD with bound [2Fe-2S] cluster + 2 SufSE with bound sulfur → ADP + FAD + 7 H+ + Phosphate + SufBCD with two bound [2Fe-2S] clusters + 2 SufSE sulfur acceptor complex in the cytosol. SUF [2Fe-2S] Synthesis II, no gene assigned.
- FADH2 + 2 H+ + SufBCD with two bound [2Fe-2S] clusters → FAD + SufBCD with bound [4Fe-4S] cluster in the cytosol. SUF [4Fe-4S] Reduction, encoded by WP_066847302.1 and WP_066847305.1 and WP_083987927.1.
- 4 H+ + SufBCD with bound [4Fe-4S] cluster → [4Fe-4S] iron-sulfur cluster + SufBCD scaffold complex in the cytosol. SUF [4Fe-4S] Transfer, no gene assigned.
- L-Cysteine + SufSE sulfur acceptor complex → L-Alanine + SufSE with bound sulfur in the cytosol. SUF Cysteine desulfuration, encoded by WP_066845251.1 and WP_066847299.1.
- 3-Methyl-2-oxobutanoate + H2O + 5,10-Methylenetetrahydrofolate → 2-Dehydropantoate + 5,6,7,8-Tetrahydrofolate in the cytosol. 3-methyl-2-oxobutanoate hydroxymethyltransferase (EC 2.1.2.11), encoded by WP_066843212.1.
- 2-Dehydropantoate + H+ + NADPH → NADP+ + (R)-Pantoate in the cytosol. 2-dehydropantoate 2-reductase (EC 1.1.1.169), no gene assigned.
- Beta-Alanine + ATP + (R)-Pantoate → AMP + H+ + (R)-Pantothenate + Diphosphate in the cytosol. Pantothenate synthase (EC 6.3.2.1), encoded by WP_066841973.1.
- ATP + (R)-Pantothenate → D-4'-Phosphopantothenate + ADP + H+ in the cytosol. Pantothenate kinase (EC 2.7.1.33), encoded by WP_066843669.1.
- D-4'-Phosphopantothenate + CTP + L-Cysteine → N-((R)-4-Phosphopantothenoyl)-L-cysteine + CMP + H+ + Diphosphate in the cytosol. Phosphopantothenate-cysteine ligase (EC 6.3.2.5), encoded by WP_087910526.1.
- N-((R)-4-Phosphopantothenoyl)-L-cysteine + H+ → CO2 + Pantetheine 4'-phosphate in the cytosol. Phosphopantothenoylcysteine decarboxylase (EC 4.1.1.36), encoded by WP_087910526.1.
- ATP + H+ + Pantetheine 4'-phosphate → Dephospho-CoA + Diphosphate in the cytosol. Pantetheine-phosphate adenylyltransferase (EC 2.7.7.3), encoded by WP_083987696.1.
- ATP + Dephospho-CoA → ADP + CoA + H+ in the cytosol. Dephospho-CoA kinase (EC 2.7.1.24), encoded by WP_066847456.1.
- H2O + NAD+ → AMP + 2 H+ + NMN in the cytosol. NAD diphosphatase (EC 3.6.1.9), encoded by WP_066849149.1 or WP_083987847.1.
- ATP + H+ + NMN → NAD+ + Diphosphate in the cytosol. Nicotinamide-nucleotide adenylyltransferase (EC 2.7.7.18), no gene assigned.
- ATP + NAD+ → ADP + H+ + NADP+ in the cytosol. NAD kinase (EC 2.7.1.23), encoded by WP_066843453.1.
- ATP + Deamino-NAD+ + Ammonium → AMP + H+ + NAD+ + Diphosphate in the cytosol. NAD synthase (nh3) (EC 6.3.1.5), encoded by WP_066849046.1.
- O-Succinylbenzoyl-CoA → CoA + 1,4-Dihydroxy-2-naphthoate in the cytosol. Naphthoate synthase (EC 4.1.3.36), no gene assigned.
- S-Adenosyl-L-methionine + NADPH + L-Tyrosine → P-Cresol + 5'-Deoxyadenosine + Dehydroglycine + H+ + L-Methionine + NADP+ in the cytosol. Tyrosine lyase (EC 4.1.99.19), encoded by WP_083987929.1.

Genes: WP_066845470.1, WP_066842820.1, WP_066844994.1, WP_066844055.1, WP_066846873.1, WP_066847719.1, WP_066845606.1, WP_083987581.1, WP_066845887.1, WP_066850656.1, WP_087910469.1, WP_083988072.1, WP_066842646.1, WP_066842577.1, WP_066848698.1, WP_083987664.1, WP_066845521.1, WP_066844913.1, WP_066848201.1, WP_066844095.1, WP_066846855.1, WP_066850346.1, WP_066850419.1, WP_066847607.1, WP_066843280.1, WP_066845666.1, WP_066845729.1, WP_066843077.1, WP_083987998.1, WP_066846154.1, WP_066848388.1, WP_066842534.1, WP_066843036.1, WP_066846864.1, WP_066842503.1, WP_087910489.1, WP_066847456.1, WP_066845083.1, WP_066847086.1, WP_066842377.1, WP_066843546.1, WP_066846188.1, WP_083988093.1, WP_066843343.1, WP_083988064.1, WP_087910524.1, WP_066849475.1, WP_066845517.1, WP_066843697.1, WP_066846667.1, WP_066845618.1, WP_066842629.1, WP_087910615.1, WP_066844927.1, WP_066845304.1, WP_066845381.1, WP_066845421.1, WP_087910485.1, WP_083987760.1, WP_066846283.1, WP_066842072.1, WP_066842824.1, WP_066847696.1, WP_083987714.1, WP_066841898.1, WP_066844683.1, WP_083987716.1, WP_066843212.1, WP_066842571.1, WP_066842118.1, WP_066847711.1, WP_066849149.1, WP_083987847.1, WP_066843453.1, WP_066849046.1, WP_066847270.1, WP_066847723.1, WP_066841973.1, WP_066842581.1, WP_083987946.1, WP_066843669.1, WP_066847401.1, WP_087910526.1, WP_066846782.1, WP_066847443.1, WP_083987696.1, WP_087910574.1, WP_066847686.1, WP_066844092.1, WP_066842915.1, WP_066845251.1, WP_066847299.1, WP_066847302.1, WP_066847305.1, WP_083987927.1, WP_083987652.1, WP_066843352.1, WP_066844639.1, WP_066845391.1, WP_066842401.1, WP_083987929.1, WP_066848623.1, WP_066847445.1

Subsystem: Cofactor and Prosthetic Group Biosynthesis